Mycolic acid biosynthesis - Streptomyces albus
KEGG pathway sals00074
Organism: Streptomyces albus (Prokaryotes > Bacteria > Actinomycetota > Streptomyces)
The steps and any description are KEGG's general ones. This genome's genes are matched to them by orthology.
Class: Metabolism > Lipid metabolism

[Reactions]
- Acetyl-CoA => Malonyl-CoA. ATP + Acetyl-CoA + HCO3- <=> ADP + Orthophosphate + Malonyl-CoA (R00742, EC 6.4.1.2). Catalysed by acetyl-CoA/propionyl-CoA/long-chain acyl-CoA carboxylase, biotin carboxylase, biotin carboxyl carrier protein: SLNWT_4844.
- Malonyl-CoA + Acyl-carrier protein => Malonyl-[acyl-carrier protein]. Malonyl-CoA + Acyl-carrier protein <=> CoA + Malonyl-[acyl-carrier protein] (R01626, EC 2.3.1.39). Catalysed by [acyl-carrier-protein] S-malonyltransferase: SLNWT_5444.
- Long-chain trans-2-enoyl-[acyl-carrier protein] => Long-chain acyl-[acyl-carrier protein]. Long-chain acyl-[acyl-carrier protein] + NAD+ <=> Long-chain trans-2-enoyl-[acyl-carrier protein] + NADH + H+ (R13261, EC 1.3.1.118). Catalysed by meromycolic acid enoyl-[acyl-carrier protein] reductase: SLNWT_4947, SLNWT_6064.
- Very-long-chain trans-2-enoyl-[acyl-carrier protein] => Very-long-chain acyl-[acyl-carrier protein]. Very-long-chain acyl-[acyl-carrier protein] + NAD+ <=> Very-long-chain trans-2-enoyl-[acyl-carrier protein] + NADH + H+ (R13265, EC 1.3.1.118). Catalysed by meromycolic acid enoyl-[acyl-carrier protein] reductase: SLNWT_4947, SLNWT_6064.
- Ultra-long-chain mono-unsaturated trans-2-enoyl-[acyl-carrier protein] => Ultra-long-chain mono-unsaturated acyl-[acyl-carrier protein]. Ultra-long-chain mono-unsaturated acyl-[acyl-carrier protein] + NAD+ <=> Ultra-long-chain mono-unsaturated trans-2-enoyl-[acyl-carrier protein] + NADH + H+ (R13269, EC 1.3.1.118). Catalysed by meromycolic acid enoyl-[acyl-carrier protein] reductase: SLNWT_4947, SLNWT_6064.
- Ultra-long-chain di-unsaturated trans-2-enoyl-[acyl-carrier protein] => Ultra-long-chain di-unsaturated acyl-[acyl-carrier protein]. Ultra-long-chain di-unsaturated acyl-[acyl-carrier protein] + NAD+ <=> Ultra-long-chain di-unsaturated trans-2-enoyl-[acyl-carrier protein] + NADH + H+ (R13273, EC 1.3.1.118). Catalysed by meromycolic acid enoyl-[acyl-carrier protein] reductase: SLNWT_4947, SLNWT_6064.
- Very-long-chain acyl-CoA => Very-long-chain alpha-carboxyacyl-CoA. ATP + Very-long-chain acyl-CoA + HCO3- <=> ADP + Orthophosphate + Very-long-chain alpha-carboxyacyl-CoA (R13256, EC 6.4.1.-). Catalysed by acetyl-CoA/propionyl-CoA/long-chain acyl-CoA carboxylase, biotin carboxylase, biotin carboxyl carrier protein: SLNWT_4844; propionyl-CoA/long-chain acyl-CoA carboxylase carboxyl transferase subunit: SLNWT_4849; acyl-CoA carboxylase epsilon subunit: SLNWT_4848.
- Apo-[acyl-carrier protein] => Acyl-carrier protein. CoA + Apo-[acyl-carrier protein] <=> Adenosine 3',5'-bisphosphate + Acyl-carrier protein (R01625, EC 2.7.8.7). Catalysed by holo-[acyl-carrier protein] synthase: SLNWT_4401, SLNWT_4619; enterobactin synthetase component D / holo-[acyl-carrier protein] synthase: SLNWT_0905.

[Other genes on the map]
- /: holo-[acyl-carrier protein] synthase [EC:6.3.2.14 2.7.8.7]
- SLNWT_3327: thioesterase [K02078]
- SLNWT_3369: putative acyl carrier protein [K02078]
- SLNWT_4393: hypothetical protein [K02078]
- SLNWT_4917: ACP protein [K02078]
- SLNWT_5089: hypothetical protein [K02078]
- SLNWT_5442: acyl carrier protein [K02078]
- SLNWT_5588: Phosphopantetheine-binding [K02078]
- SLNWT_5676: hypothetical protein [K02078]
- SLNWT_6966: hypothetical protein [K02078]
- SLNWT_6998: hypothetical protein [K02078]
- SLNWT_0409: putative acyl-ACP desaturase [K03921; EC 1.14.19.2, 1.14.19.11, 1.14.19.26]
